Ccnk
Organism: Mus musculus (translated from human by orthology)
Modification: phosphorylation

Substrates and sites (the sources may list a subunit or partner of the modifying enzyme):
1. Eif4b: Ser422 [SIGNOR; PMID 36882522]
2. Eif4ebp1: Thr45 [SIGNOR; PMID 36882522]
3. Pak2: Thr134 [PhosphoSite, REACH, SIGNOR; PMID 32483448]; Thr169 [PhosphoSite, REACH, SIGNOR; PMID 32483448]
4. Polr2a: Ser1616 [PhosphoSite, SIGNOR; PMID 32917631]; Ser1868 [SIGNOR; PMID 32917631]; Ser1875 [SIGNOR; PMID 32917631]; Ser1878 [SIGNOR; PMID 32917631]; Ser1882 [SIGNOR; PMID 32917631]; Ser1889 [SIGNOR; PMID 32917631]; Ser1896 [SIGNOR; PMID 32917631]; Ser1910 [SIGNOR; PMID 32917631]; Ser1917 [SIGNOR; PMID 32917631]; Ser1924 [SIGNOR; PMID 32917631]; Ser1931 [SIGNOR; PMID 32917631]